FAD biosynthesis in Acinetobacter colistiniresistens

Class: Cofactor biosynthesis. Proteins placed by automatic annotation (unreviewed entries).

Sub-pathway: FAD from FMN
Step 1 of 1: FAD synthase (EC 2.7.7.2); riboflavin kinase (EC 2.7.1.26). Genes: F889_03587 (N9PFM9)
  FMN + ATP + H(+) = FAD + diphosphate [RHEA:17237]
  riboflavin + ATP = FMN + ADP + H(+) [RHEA:14357]
